Organism: Carica papaya
Source: MapMan bin assignment (PLAZA 5.0)

Genes assigned to this bin (2):
- Cpa.g.sc1.378
- Cpa.g.sc44.86

MapMan bin: Lipid metabolism > lipid degradation > fatty acid degradation > auxiliary degradation activities > dodecenoyl-CoA isomerase
Identifier: 5.7.3.5.1
Parent bin: Lipid metabolism > lipid degradation > fatty acid degradation > auxiliary degradation activities
